Clusters of the STRING functional association network
Organism: Phoenix dactylifera

Mixed, incl. Nucleotide-excision repair complex, and TFIIH p62 subunit, N-terminal domain: LOC103707150, LOC103709400, LOC103714120, LOC103717331, LOC103710895, LOC103712347, LOC103714649
RNA Polymerase III Transcription, and RNA Polymerase I Transcription Initiation: LOC103696832, LOC103697108, LOC103701345, LOC103702280, LOC103702683, LOC103703755, LOC103706260, LOC103707617, LOC103707856, LOC103708565, LOC103709507, LOC103712849, LOC103713381, LOC103713567, LOC103714142, LOC103714387, LOC103715114, LOC103718418, LOC103719120, LOC103719269, LOC103719465, LOC103720724, LOC103722595, LOC103722726, LOC103723351, LOC103724044, LOC103724355, LOC103699498, LOC103699115, LOC103703281, LOC103695639, LOC103706433, LOC113463275, LOC103716702, LOC113463573
RNA polymerase III complex: LOC103696832, LOC103697108, LOC103701345, LOC103707856, LOC103708565, LOC103713381, LOC103714142, LOC103714387, LOC103719465, LOC103720724, LOC103722726, LOC103723351, LOC103724044, LOC103724355, LOC103699498, LOC103699115, LOC103703281, LOC103706433, LOC113463275, LOC103716702
RNA polymerase III complex: LOC103697108, LOC103701345, LOC103707856, LOC103713381, LOC103714142, LOC103719465, LOC103720724, LOC103722726, LOC103723351, LOC103724044, LOC103724355, LOC103699115, LOC103706433, LOC113463275, LOC103716702
RNA polymerase III complex: LOC103697108, LOC103713381, LOC103719465, LOC103722726, LOC103723351, LOC103724044, LOC103724355, LOC103699115, LOC103706433, LOC103716702
Transcription initiation from RNA polymerase III promoter, and RNA polymerase Rpb3/Rpb11 dimerisation domain: LOC103713381, LOC103722726, LOC103723351, LOC103724044, LOC103699115
RNA Polymerase I Transcription Initiation: LOC103702280, LOC103702683, LOC103706260, LOC103712849, LOC103713567, LOC103715114, LOC103718418, LOC103719120, LOC103719269, LOC103722595, LOC103695639, LOC113463573
RNA polymerase I complex: LOC103702683, LOC103712849, LOC103713567, LOC103719269, LOC103722595
Transcription elongation factor complex, and Regulation of DNA-templated transcription, elongation: LOC103696581, LOC103696837, LOC103697052, LOC103698140, LOC103698281, LOC103701221, LOC103702552, LOC103703757, LOC103704168, LOC103704982, LOC103705019, LOC103705692, LOC103705973, LOC103706290, LOC103708227, LOC103708064, LOC103708955, LOC103709780, LOC103709874, LOC103710734, LOC103712043, LOC103713979, LOC103714425, LOC103715187, LOC103715837, LOC103716119, LOC103717831, LOC103717758, LOC103720077, LOC103721113, LOC103721444, LOC103722962, LOC103723411, LOC103724380, LOC103703444, LOC103707911, LOC103718524, LOC103724315, LOC103703419, LOC103703504, LOC103706527, LOC103708365, LOC113460909, LOC103712257, LOC103710723, LOC103722211
Transcription elongation factor complex, and TFIIS helical bundle-like domain: LOC103696581, LOC103696837, LOC103697052, LOC103698281, LOC103701221, LOC103702552, LOC103703757, LOC103704168, LOC103704982, LOC103705019, LOC103705973, LOC103706290, LOC103708227, LOC103708064, LOC103708955, LOC103709780, LOC103710734, LOC103713979, LOC103714425, LOC103715837, LOC103716119, LOC103717831, LOC103717758, LOC103720077, LOC103721113, LOC103721444, LOC103722962, LOC103723411, LOC103724380, LOC103703444, LOC103707911, LOC103718524, LOC103724315, LOC103703504, LOC103706527, LOC113460909, LOC103712257, LOC103710723
Transcription elongation factor complex, and TFIIS helical bundle-like domain: LOC103696581, LOC103696837, LOC103697052, LOC103698281, LOC103701221, LOC103702552, LOC103704168, LOC103704982, LOC103705019, LOC103705973, LOC103706290, LOC103708955, LOC103709780, LOC103710734, LOC103713979, LOC103714425, LOC103715837, LOC103717831, LOC103717758, LOC103720077, LOC103721444, LOC103722962, LOC103723411, LOC103724380, LOC103703444, LOC103718524, LOC103724315, LOC103703504, LOC103706527, LOC113460909, LOC103712257, LOC103710723
Transcription elongation factor complex, and TFIIS helical bundle-like domain: LOC103696581, LOC103696837, LOC103697052, LOC103698281, LOC103702552, LOC103704982, LOC103705019, LOC103705973, LOC103706290, LOC103708955, LOC103709780, LOC103710734, LOC103713979, LOC103715837, LOC103717831, LOC103717758, LOC103720077, LOC103722962, LOC103703444, LOC103703504, LOC103706527, LOC103712257, LOC103710723
Cdc73/Paf1 complex, and FACT complex: LOC103696581, LOC103696837, LOC103697052, LOC103698281, LOC103702552, LOC103704982, LOC103705019, LOC103705973, LOC103706290, LOC103709780, LOC103710734, LOC103713979, LOC103715837, LOC103717831, LOC103720077, LOC103722962, LOC103703504, LOC103712257
FACT complex, and Cdc73/Paf1 complex: LOC103696581, LOC103696837, LOC103702552, LOC103704982, LOC103705019, LOC103706290, LOC103709780, LOC103713979, LOC103717831, LOC103720077, LOC103703504, LOC103712257
Cdc73/Paf1 complex, and FACT complex: LOC103696581, LOC103696837, LOC103704982, LOC103705019, LOC103717831, LOC103712257
FACT complex, and Leo1-like protein: LOC103706290, LOC103709780, LOC103713979, LOC103720077, LOC103703504
Mixed, incl. TFIIS helical bundle-like domain, and Dephosphorylation of RNA polymerase II C-terminal domain: LOC103701221, LOC103704168, LOC103714425, LOC103721444, LOC103724315, LOC113460909
Dephosphorylation of RNA polymerase II C-terminal domain, and Nuclear cyclin-dependent protein kinase holoenzyme complex: LOC103703757, LOC103708227, LOC103708064, LOC103721113, LOC103707911
RNA 5-cap (guanine-N7)-methylation, and RNA Pol II CTD phosphorylation and interaction with CE: LOC103709874, LOC103712043, LOC103703419, LOC103708365, LOC103722211
Pre-transcriptional gene silencing by RNA, and RNA polymerase Rpb2, domain 4: LOC103700847, LOC103702511, LOC103703417, LOC103710162, LOC103710203, LOC103716854
Mediator complex, and AMP-binding enzyme C-terminal domain: LOC103695440, LOC103696748, LOC103697579, LOC103700523, LOC103701089, LOC103701291, LOC103702017, LOC103702273, LOC103702881, LOC103703214, LOC103703848, LOC103705974, LOC103706195, LOC103706245, LOC103706611, LOC103708711, LOC103708848, LOC103709396, LOC103709562, LOC103710499, LOC103712658, LOC103712881, LOC103713126, LOC103714524, LOC103715031, LOC103715543, LOC103715502, LOC103716968, LOC103717024, LOC103716977, LOC103717609, LOC103719997, LOC103719869, LOC103720220, LOC103720636, LOC103723963, LOC103714702, LOC103724260, LOC113461501, LOC103709847, LOC103710781, LOC103721130
Mediator complex, and AMP-binding enzyme C-terminal domain: LOC103695440, LOC103697579, LOC103701089, LOC103701291, LOC103702017, LOC103702273, LOC103702881, LOC103703214, LOC103703848, LOC103705974, LOC103706195, LOC103706245, LOC103708711, LOC103709396, LOC103709562, LOC103710499, LOC103712658, LOC103712881, LOC103713126, LOC103714524, LOC103715031, LOC103715543, LOC103715502, LOC103716968, LOC103717024, LOC103716977, LOC103719997, LOC103719869, LOC103720220, LOC103720636, LOC103723963, LOC103714702, LOC103724260, LOC113461501, LOC103709847, LOC103710781, LOC103721130
Mediator complex, and TCP family transcription factor: LOC103695440, LOC103697579, LOC103701089, LOC103701291, LOC103702017, LOC103702273, LOC103702881, LOC103703214, LOC103703848, LOC103705974, LOC103706195, LOC103706245, LOC103708711, LOC103709396, LOC103709562, LOC103710499, LOC103712658, LOC103712881, LOC103713126, LOC103714524, LOC103715031, LOC103715543, LOC103716968, LOC103717024, LOC103719997, LOC103720220, LOC103720636, LOC103723963, LOC103714702, LOC103709847, LOC103710781, LOC103721130
Mediator complex, and Positive regulation of flavonoid biosynthetic process: LOC103695440, LOC103697579, LOC103702017, LOC103702273, LOC103702881, LOC103703214, LOC103703848, LOC103705974, LOC103706195, LOC103706245, LOC103709396, LOC103709562, LOC103710499, LOC103712658, LOC103712881, LOC103713126, LOC103714524, LOC103715031, LOC103715543, LOC103717024, LOC103720220, LOC103720636, LOC103723963, LOC103714702, LOC103709847, LOC103710781, LOC103721130
Mediator complex, and BORC complex: LOC103695440, LOC103697579, LOC103702273, LOC103703848, LOC103705974, LOC103706195, LOC103706245, LOC103709396, LOC103709562, LOC103710499, LOC103712658, LOC103712881, LOC103713126, LOC103714524, LOC103715031, LOC103715543, LOC103717024, LOC103720636, LOC103723963, LOC103714702, LOC103710781, LOC103721130
Mixed, incl. Core mediator complex, and Subunit 21 of Mediator complex: LOC103695440, LOC103702273, LOC103703848, LOC103705974, LOC103706195, LOC103706245, LOC103709396, LOC103712658, LOC103712881, LOC103713126, LOC103714524, LOC103715031, LOC103717024, LOC103720636, LOC103714702, LOC103710781, LOC103721130
Cytosolic small ribosomal subunit, and Ribosomal S17: LOC103696311, LOC103696668, LOC103701997, LOC103702773, LOC103703295, LOC103704379, LOC103706501, LOC103707116, LOC103707954, LOC103710232, LOC103713423, LOC103717397, LOC103718182, LOC103718775, LOC103719362, LOC103722763, LOC103696584, LOC108511943, LOC103702376, LOC103715098
Core mediator complex, and Subunit 21 of Mediator complex: LOC103695440, LOC103702273, LOC103705974, LOC103706195, LOC103709396, LOC103712881, LOC103717024, LOC103720636, LOC103714702, LOC103710781
Core mediator complex: LOC103695440, LOC103702273, LOC103712881, LOC103714702, LOC103710781
Mixed, incl. Mediator complex subunit MED14, and Subunit 21 of Mediator complex: LOC103706245, LOC103712658, LOC103714524, LOC103715031, LOC103721130
Cytosolic small ribosomal subunit, and Ribosomal S17: LOC103696668, LOC103702773, LOC103704379, LOC103706501, LOC103707116, LOC103710232, LOC103713423, LOC103717397, LOC103718182, LOC103718775, LOC103719362, LOC103722763, LOC103696584, LOC108511943, LOC103715098
Positive regulation of DNA-templated transcription, elongation: LOC103700925, LOC103704440, LOC103705092, LOC103705704, LOC103706345, LOC103707404, LOC103707994, LOC103708088, LOC103708533, LOC103710755, LOC103711089, LOC103711730, LOC103714006, LOC103715318, LOC103717826, LOC103722461, LOC103720319, LOC103705355, LOC103717220, RNA_pol
Nuclear cyclin-dependent protein kinase holoenzyme complex, and Phosphorylation of RNA polymerase II C-terminal domain: LOC103700925, LOC103704440, LOC103705092, LOC103705704, LOC103706345, LOC103707404, LOC103707994, LOC103711089, LOC103714006, LOC103715318, LOC103722461, LOC103720319, LOC103705355, LOC103717220, RNA_pol
Nuclear cyclin-dependent protein kinase holoenzyme complex, and Phosphorylation of RNA polymerase II C-terminal domain: LOC103700925, LOC103705704, LOC103706345, LOC103707404, LOC103707994, LOC103711089, LOC103715318, LOC103722461, LOC103720319, LOC103705355
Nuclear cyclin-dependent protein kinase holoenzyme complex, and Positive regulation of transcription elongation from RNA polymerase II promoter: LOC103705704, LOC103706345, LOC103707404, LOC103711089, LOC103705355
Nuclear cyclin-dependent protein kinase holoenzyme complex, and Phosphorylation of RNA polymerase II C-terminal domain: LOC103700925, LOC103707994, LOC103715318, LOC103722461, LOC103720319
Mixed, incl. Ribosomal protein S30, and Ribosomal S3Ae family: LOC103702773, LOC103704379, LOC103706501, LOC103710232, LOC103717397, LOC103719362, LOC103722763, LOC103696584, LOC108511943, LOC103715098
Primary miRNA binding, and Dephosphorylation of RNA polymerase II C-terminal domain: LOC103702483, LOC103704029, LOC103709124, LOC103710160, LOC103720707, LOC103696097
Mitochondrial transcription initiation, and High mobility group: LOC103701297, LOC103702397, LOC103702946, LOC103706594, LOC103713227, LOC103719144, LOC103720885, LOC103722037, LOC103722205, LOC113463071, LOC108510668
Mitochondrial transcription initiation: LOC103706594, LOC103719144, LOC103720885, LOC103722037, LOC108510668
